Organism: Davidia involucrata
Source: MapMan bin assignment (PLAZA 5.0)

Genes assigned to this bin (2):
- Dinv30416
- Dinv37956

MapMan bin: RNA biosynthesis > RNA polymerase II-dependent transcription > transcription co-activation > MEDIATOR complex > head module > component MED6
Identifier: 15.3.4.4.1.1
Parent bin: RNA biosynthesis > RNA polymerase II-dependent transcription > transcription co-activation > MEDIATOR complex > head module
